Pathway: Phenylalanine metabolism - Marivirga tractuosa
KEGG pathway mtt00360
Organism: Marivirga tractuosa (Prokaryotes > Bacteria > Bacteroidota > Marivirga)
Projected from a reference pathway through KEGG orthologs, so not all of it need apply to this organism.
Class: Metabolism > Amino acid metabolism

Reactions
* Phenylacetyl-CoA => 2-(1,2-Epoxy-1,2-dihydrophenyl)acetyl-CoA. Phenylacetyl-CoA + Oxygen + NADPH + H+ <=> 2-(1,2-Epoxy-1,2-dihydrophenyl)acetyl-CoA + H2O + NADP+ (R09838, EC 1.14.13.149). Catalysed by ring-1,2-phenylacetyl-CoA epoxidase subunit PaaA: Ftrac_0271; ring-1,2-phenylacetyl-CoA epoxidase subunit PaaC: Ftrac_0268; ring-1,2-phenylacetyl-CoA epoxidase subunit PaaD: Ftrac_0267; ring-1,2-phenylacetyl-CoA epoxidase subunit PaaE: Ftrac_1596.
* 2-(1,2-Epoxy-1,2-dihydrophenyl)acetyl-CoA <=> 2-Oxepin-2(3H)-ylideneacetyl-CoA (R09837, EC 5.3.3.18). Catalysed by 2-(1,2-epoxy-1,2-dihydrophenyl)acetyl-CoA isomerase: Ftrac_3607.
* 3-Oxo-5,6-dehydrosuberyl-CoA => 5-Carboxy-2-pentenoyl-CoA. 3-Oxo-5,6-dehydrosuberyl-CoA + CoA <=> 5-Carboxy-2-pentenoyl-CoA + Acetyl-CoA (R09839, EC 2.3.1.223). Catalysed by 2-(1,2-epoxy-1,2-dihydrophenyl)acetyl-CoA isomerase: Ftrac_3607.
* 5-Carboxy-2-pentenoyl-CoA => (3S)-3-Hydroxyadipyl-CoA. 5-Carboxy-2-pentenoyl-CoA + H2O <=> (3S)-3-Hydroxyadipyl-CoA (R06942, EC 4.2.1.17). Catalysed by enoyl-CoA hydratase: Ftrac_3721.
* (3S)-3-Hydroxyadipyl-CoA => 3-Oxoadipyl-CoA. (3S)-3-Hydroxyadipyl-CoA + NAD+ <=> 3-Oxoadipyl-CoA + NADH + H+ (R06941, EC 1.1.1.157). Catalysed by 3-hydroxybutyryl-CoA dehydrogenase: Ftrac_0559, Ftrac_2391, Ftrac_2235.
* Phenylpyruvate <=> L-Phenylalanine. L-Phenylalanine + 2-Oxoglutarate <=> Phenylpyruvate + L-Glutamate (R00694, EC 2.6.1.1, 2.6.1.9). Catalysed by aspartate aminotransferase: Ftrac_1765; histidinol-phosphate aminotransferase: Ftrac_0077.
* Phenylpyruvate => 2-Hydroxyphenylacetate. Phenylpyruvate + Oxygen <=> 2-Hydroxyphenylacetate + CO2 (R01372, EC 1.13.11.27). Catalysed by 4-hydroxyphenylpyruvate dioxygenase: Ftrac_0766.
* 2-Phenylacetamide => Phenylacetic acid. 2-Phenylacetamide + H2O <=> Phenylacetic acid + Ammonia (R02540, EC 3.5.1.4). Catalysed by amidase: Ftrac_0914.
* L-Phenylalanine => 2-Phenylacetamide. L-Phenylalanine + Oxygen <=> 2-Phenylacetamide + CO2 (R00698, EC 1.11.1.21). Catalysed by catalase-peroxidase: Ftrac_3466.
* L-Phenylalanine => Phenethylamine. L-Phenylalanine <=> Phenethylamine + CO2 (R00699, EC 4.1.1.28). Catalysed by aromatic-L-amino-acid/L-tryptophan decarboxylase: Ftrac_1992.
* L-Phenylalanine => L-Tyrosine. Tetrahydrobiopterin + L-Phenylalanine + Oxygen <=> Dihydrobiopterin + L-Tyrosine + H2O (R01795, EC 1.14.16.1). Catalysed by phenylalanine-4-hydroxylase: Ftrac_1424.
